# O-Antigen repeat unit biosynthesis - Mixta gaviniae
KEGG pathway pgz00542
Organism: Mixta gaviniae (Prokaryotes > Bacteria > Enterobacteria > Mixta)
Genes are placed on KEGG's reference pathway by orthology. The organism may not use every step.
Class: Metabolism > Glycan biosynthesis and metabolism

O-antigen is a repetitive glycan polymer synthesized as the most variable part in the lipopolysaccharide (LPS) biosynthesis (map00541). Structural diversity of O-antigen repeat units results from genetic diversity as summarized here for completely sequenced Escherichia coli genomes, many of which are for pathogenic strains.

## Genes
  C2E15_13485: undecaprenyl-phosphate alpha-N-acetylglucosaminyl 1-phosphate transferase [K02851; EC 2.7.8.33, 2.7.8.35]
  C2E15_20370: undecaprenyl-phosphate alpha-N-acetylglucosaminyl 1-phosphate transferase [K02851; EC 2.7.8.33, 2.7.8.35]
